Organism: Trichoderma atroviride IMI 206040. Proteins placed by automatic annotation (unreviewed entries).

Sub-pathway: succinate from succinyl-CoA (ligase route)
Step 1 of 1: succinate--CoA ligase (ADP-forming) (EC 6.2.1.5). Genes: TRIATDRAFT_297539 (G9NII4), TRIATDRAFT_300082 (G9NWX0)
  succinate + ATP + CoA = succinyl-CoA + ADP + phosphate [RHEA:17661]

Sub-pathway: fumarate from succinate (eukaryal route)
Step 1 of 1: succinate dehydrogenase (EC 1.3.5.1). Genes: TRIATDRAFT_133842 (G9NNB2), TRIATDRAFT_301671 (G9P8F0)
  a quinone + succinate = fumarate + a quinol [RHEA:40523]

Not placed at a step:
Other members. Genes: TRIATDRAFT_293695 (G9NYN5)

Pathway: tricarboxylic acid cycle (carbohydrate metabolism) in Trichoderma atroviride IMI 206040.
